Organism: Desulfovibrio litoralis DSM 11393. Proteins placed by automatic annotation (unreviewed entries).

Sub-pathway: D-ribulose 5-phosphate from D-glucose 6-phosphate (oxidative stage)
Step 2 of 3: 6-phosphogluconolactonase (EC 3.1.1.31). Genes: pgl (SAMN02745728_01039, A0A1M7SML4)
  6-phospho-D-glucono-1,5-lactone + H2O = 6-phospho-D-gluconate + H(+) [RHEA:12556]

Pathway: pentose phosphate pathway (carbohydrate degradation) in Desulfovibrio litoralis DSM 11393.
